Organism: Arabidopsis thaliana
Source: MapMan bin assignment (PLAZA 5.0)

Genes assigned to this bin (1):
- AT5G51340 (Tetratricopeptide repeat (TPR)-like superfamily protein)

MapMan bin: Cell cycle organisation > mitosis and meiosis > sister chromatid separation > cohesin loading > SCC2-SCC4 adherin complex > adherin (SCC4)
Identifier: 13.3.4.2.1.2
Parent bin: Cell cycle organisation > mitosis and meiosis > sister chromatid separation > cohesin loading > SCC2-SCC4 adherin complex
